4 hydroxyphenylacetate catabolism in Pseudoalteromonas translucida KMM 520
Subsystem of EMBL GEMs Pseudoalteromonas translucida KMM 520, a genome-scale metabolic model of Pseudoalteromonas translucida KMM 520. It holds 6 reactions and 2 genes.
The model file names no subsystems; reactions are grouped by the subsystem or pathway that their identifiers have in BiGG, VMH, KEGG or MetaCyc, so a group may be only a fragment of its pathway.

reaction | equation | compartment | EC | gene rule | PMID
4 hydroxyphenylacetate 3 monooxygenase FADH2 | Flavin adenine dinucleotide reduced + O2 + 4-Hydroxyphenylacetate => Flavin adenine dinucleotide oxidized + H2O + 3-4-Dihydroxyphenylacetate | cytosol | 1.14.14.9 | - | -
3 4 dihydroxyphenylacetate 2 3 dioxygenase | O2 + 3-4-Dihydroxyphenylacetate => H+ + 2-Hydroxy-5-carboxymethylmuconate-Semialdehyde | cytosol | 1.13.11.15 | - | -
5 carboxymethyl 2 hydroxymuconate delta isomerase | 5-Carboxymethyl-2-hydroxymuconate => 5-Carboxy-2-oxohept-3-enedioate | cytosol | 5.3.3.10 | WP_058372437.1 | -
5 carboxy 2 oxohept 3 enedioate decarboxylation | H+ + 5-Carboxy-2-oxohept-3-enedioate => CO2 + 2-Hydroxyhepta-2-4-dienedioate | cytosol | - | WP_058374016.1 | -
2hh24dd hydratase | H2O + 2-Hydroxyhepta-2-4-dienedioate => 4-Hydroxy-2-ketopimelate | cytosol | - | - | -
4h2kpi Lyase | 4-Hydroxy-2-ketopimelate => Pyruvate + Succinic semialdehyde | cytosol | 4.1.2.52 | - | -

Genes: WP_058372437.1, WP_058374016.1